Serine biosynthesis in Hathewaya histolytica NCTC503

Genome GCF_901482605.1 (Clostridia); 3 of 4 orthologous groups present.

- SerA, Phosphoglycerate dehydrogenase (COG0111; EC 1.1.1.95): FGL08_RS02535 (WP_138209309.1, 314 aa)
- SerB, Phosphoserine phosphatase (COG0560; EC 3.1.3.3): FGL08_RS01475 (WP_138209123.1, 448 aa), FGL08_RS05270 (WP_138209782.1, 213 aa), FGL08_RS06780 (WP_138210061.1, 242 aa)
- GlyA, Glycine/serine hydroxymethyltransferase (COG0112; EC 2.1.2.1): FGL08_RS12320 (WP_138211060.1, 410 aa)
Not found in this genome: SerC (COG1932)
